A KEGG organism pathway
Organism: Vitreoscilla filiformis (Prokaryotes > Bacteria > Betaproteobacteria > Vitreoscilla)
The steps and any description are KEGG's general ones. This genome's genes are matched to them by orthology.

[Reactions]
- UDP-N-acetyl-alpha-D-glucosamine => UDP-N-acetyl-3-(1-carboxyvinyl)-D-glucosamine. Phosphoenolpyruvate + UDP-N-acetyl-alpha-D-glucosamine <=> UDP-N-acetyl-3-(1-carboxyvinyl)-D-glucosamine + Orthophosphate (R00660, EC 2.5.1.7). Catalysed by UDP-N-acetylglucosamine 1-carboxyvinyltransferase: VITFI_CDS2704.
- UDP-N-acetyl-3-(1-carboxyvinyl)-D-glucosamine => UDP-N-acetylmuramate. UDP-N-acetylmuramate + NAD+ <=> UDP-N-acetyl-3-(1-carboxyvinyl)-D-glucosamine + NADH + H+ (R03191, EC 1.3.1.98). Catalysed by UDP-N-acetylmuramate dehydrogenase: VITFI_CDS2300.
- UDP-N-acetylmuramate => UDP-N-acetylmuramoyl-L-alanine. ATP + UDP-N-acetylmuramate + L-Alanine <=> ADP + Orthophosphate + UDP-N-acetylmuramoyl-L-alanine (R03193, EC 6.3.2.8). Catalysed by UDP-N-acetylmuramate--alanine ligase: VITFI_CDS0510.
- UDP-N-acetylmuramoyl-L-alanine => UDP-N-acetylmuramoyl-L-alanyl-D-glutamate. ATP + UDP-N-acetylmuramoyl-L-alanine + D-Glutamate <=> ADP + Orthophosphate + UDP-N-acetylmuramoyl-L-alanyl-D-glutamate (R02783, EC 6.3.2.9). Catalysed by UDP-N-acetylmuramoylalanine--D-glutamate ligase: VITFI_CDS0513.
- UDP-N-acetylmuramoyl-L-alanyl-gamma-D-glutamyl-L-lysine + D-Alanyl-D-alanine => UDPMurNAc(oyl-L-Ala-D-gamma-Glu-L-Lys-D-Ala-D-Ala). ATP + UDP-N-acetylmuramoyl-L-alanyl-gamma-D-glutamyl-L-lysine + D-Alanyl-D-alanine <=> ADP + Orthophosphate + UDPMurNAc(oyl-L-Ala-D-gamma-Glu-L-Lys-D-Ala-D-Ala) (R04573, EC 6.3.2.10). Catalysed by UDP-N-acetylmuramoyl-tripeptide--D-alanyl-D-alanine ligase: VITFI_CDS0515.
- UDPMurNAc(oyl-L-Ala-D-gamma-Glu-L-Lys-D-Ala-D-Ala) + di-trans,poly-cis-Undecaprenyl phosphate => MurAc(oyl-L-Ala-D-gamma-Glu-L-Lys-D-Ala-D-Ala)-diphospho-undecaprenol. UDPMurNAc(oyl-L-Ala-D-gamma-Glu-L-Lys-D-Ala-D-Ala) + di-trans,poly-cis-Undecaprenyl phosphate <=> UMP + MurAc(oyl-L-Ala-D-gamma-Glu-L-Lys-D-Ala-D-Ala)-diphospho-undecaprenol (R05629, EC 2.7.8.13). Catalysed by phospho-N-acetylmuramoyl-pentapeptide-transferase: VITFI_CDS0514.
- MurAc(oyl-L-Ala-D-gamma-Glu-L-Lys-D-Ala-D-Ala)-diphospho-undecaprenol => Undecaprenyl-diphospho-N-acetylmuramoyl-(N-acetylglucosamine)-L-alanyl-gamma-D-glutamyl-L-lysyl-D-alanyl-D-alanine. MurAc(oyl-L-Ala-D-gamma-Glu-L-Lys-D-Ala-D-Ala)-diphospho-undecaprenol + UDP-N-acetyl-alpha-D-glucosamine <=> Undecaprenyl-diphospho-N-acetylmuramoyl-(N-acetylglucosamine)-L-alanyl-gamma-D-glutamyl-L-lysyl-D-alanyl-D-alanine + UDP (R05662, EC 2.4.1.227). Catalysed by UDP-N-acetylglucosamine--N-acetylmuramyl-(pentapeptide) pyrophosphoryl-undecaprenol N-acetylglucosamine transferase: VITFI_CDS0511.
- UDP-N-acetylmuramoyl-L-alanyl-D-glutamate => UDP-N-acetylmuramoyl-L-alanyl-gamma-D-glutamyl-meso-2,6-diaminopimelate. ATP + UDP-N-acetylmuramoyl-L-alanyl-D-glutamate + meso-2,6-Diaminoheptanedioate <=> ADP + Orthophosphate + UDP-N-acetylmuramoyl-L-alanyl-gamma-D-glutamyl-meso-2,6-diaminopimelate (R02788, EC 6.3.2.13). Catalysed by UDP-N-acetylmuramoyl-L-alanyl-D-glutamate--2,6-diaminopimelate ligase: VITFI_CDS0516.
- UDP-N-acetylmuramoyl-L-alanyl-gamma-D-glutamyl-meso-2,6-diaminopimelate + D-Alanyl-D-alanine => UDP-N-acetylmuramoyl-L-alanyl-D-glutamyl-6-carboxy-L-lysyl-D-alanyl-D-alanine. ATP + UDP-N-acetylmuramoyl-L-alanyl-gamma-D-glutamyl-meso-2,6-diaminopimelate + D-Alanyl-D-alanine <=> ADP + Orthophosphate + UDP-N-acetylmuramoyl-L-alanyl-D-glutamyl-6-carboxy-L-lysyl-D-alanyl-D-alanine (R04617, EC 6.3.2.10). Catalysed by UDP-N-acetylmuramoyl-tripeptide--D-alanyl-D-alanine ligase: VITFI_CDS0515.
- UDP-N-acetylmuramoyl-L-alanyl-D-glutamyl-6-carboxy-L-lysyl-D-alanyl-D-alanine + di-trans,poly-cis-Undecaprenyl phosphate => Undecaprenyl-diphospho-N-acetylmuramoyl-L-alanyl-D-glutamyl-meso-2,6-diaminopimeloyl-D-alanyl-D-alanine. UDP-N-acetylmuramoyl-L-alanyl-D-glutamyl-6-carboxy-L-lysyl-D-alanyl-D-alanine + di-trans,poly-cis-Undecaprenyl phosphate <=> UMP + Undecaprenyl-diphospho-N-acetylmuramoyl-L-alanyl-D-glutamyl-meso-2,6-diaminopimeloyl-D-alanyl-D-alanine (R05630, EC 2.7.8.13). Catalysed by phospho-N-acetylmuramoyl-pentapeptide-transferase: VITFI_CDS0514.
- Undecaprenyl-diphospho-N-acetylmuramoyl-L-alanyl-D-glutamyl-meso-2,6-diaminopimeloyl-D-alanyl-D-alanine => Undecaprenyl-diphospho-N-acetylmuramoyl-(N-acetylglucosamine)-L-alanyl-D-glutamyl-meso-2,6-diaminopimeloyl-D-alanyl-D-alanine. Undecaprenyl-diphospho-N-acetylmuramoyl-L-alanyl-D-glutamyl-meso-2,6-diaminopimeloyl-D-alanyl-D-alanine + UDP-N-acetyl-alpha-D-glucosamine <=> Undecaprenyl-diphospho-N-acetylmuramoyl-(N-acetylglucosamine)-L-alanyl-D-glutamyl-meso-2,6-diaminopimeloyl-D-alanyl-D-alanine + UDP (R05032, EC 2.4.1.227). Catalysed by UDP-N-acetylglucosamine--N-acetylmuramyl-(pentapeptide) pyrophosphoryl-undecaprenol N-acetylglucosamine transferase: VITFI_CDS0511.
- UDP-N-acetyl-3-(1-carboxyvinyl)-D-glucosamine => UDP-N-acetylmuramate. UDP-N-acetylmuramate + NADP+ <=> UDP-N-acetyl-3-(1-carboxyvinyl)-D-glucosamine + NADPH + H+ (R03192, EC 1.3.1.98). Catalysed by UDP-N-acetylmuramate dehydrogenase: VITFI_CDS2300.
- D-Alanine <=> D-Alanyl-D-alanine. ATP + 2 D-Alanine <=> ADP + Orthophosphate + D-Alanyl-D-alanine (R01150, EC 6.3.2.4). Catalysed by D-alanine-D-alanine ligase: VITFI_CDS0509.
- trans,trans-Farnesyl diphosphate => di-trans,poly-cis-Undecaprenyl diphosphate. trans,trans-Farnesyl diphosphate + 8 Isopentenyl diphosphate <=> di-trans,poly-cis-Undecaprenyl diphosphate + 8 Diphosphate (R06447, EC 2.5.1.31). Catalysed by undecaprenyl diphosphate synthase: VITFI_CDS2293.
- di-trans,poly-cis-Undecaprenyl diphosphate => di-trans,poly-cis-Undecaprenyl phosphate. di-trans,poly-cis-Undecaprenyl diphosphate + H2O <=> di-trans,poly-cis-Undecaprenyl phosphate + Orthophosphate (R05627, EC 3.6.1.27). Catalysed by undecaprenyl-diphosphatase: VITFI_CDS2914.

[Other genes on the map]
- VITFI_CDS3085: peptidoglycan transglycosylase [K03814; EC 2.4.99.28]
- VITFI_CDS0291: penicillin-binding protein [K05366; EC 2.4.99.28, 3.4.16.4]
- VITFI_CDS0906: Peptidoglycan glycosyltransferase penicillin-binding protein 1A [K05366; EC 2.4.99.28, 3.4.16.4]
- VITFI_CDS3155: penicillin-binding protein 1C [K05367; EC 2.4.99.28]
- VITFI_CDS0512: cell division protein FtsW [K03588; EC 2.4.99.28]
- VITFI_CDS0753: cell wall shape-determining protein [K05837; EC 2.4.99.28]
- VITFI_CDS0754: penicillin-binding protein [K05515; EC 3.4.16.4]
- VITFI_CDS0517: cell division protein [K03587; EC 3.4.16.4]
- VITFI_CDS1023: Serine-type D-Ala-D-Ala carboxypeptidase cytochrome C550 [K07258; EC 3.4.16.4]
- VITFI_CDS1296: peptidase M15 [K07259; EC 3.4.16.4, 3.4.21.-]

This pathway is Peptidoglycan biosynthesis - Vitreoscilla filiformis.
KEGG pathway vff00550
Class: Metabolism > Glycan biosynthesis and metabolism
